CDP-diacylglycerol biosynthesis in Nitrosomonas supralitoralis

Class: Phospholipid metabolism. Proteins placed by automatic annotation (unreviewed entries).

Sub-pathway: CDP-diacylglycerol from sn-glycerol 3-phosphate
Step 3 of 3: phosphatidate cytidylyltransferase (EC 2.7.7.41). Genes: C7H79_07655 (A0A2P7NVQ0)
  a 1,2-diacyl-sn-glycero-3-phosphate + CTP + H(+) = a CDP-1,2-diacyl-sn-glycerol + diphosphate [RHEA:16229]
